# Pasteurella multocida 4407

Carbohydrate-active enzymes of this genome, by CAZy family (locus or protein name [GenBank protein]).
Taxonomy ID: 747
Lineage: cellular organisms; Bacteria; Pseudomonadati; Pseudomonadota; Gammaproteobacteria; Pasteurellales; Pasteurellaceae; Pasteurella
Glycoside Hydrolases (GH) in 13 proteins; GlycosylTransferases (GT) in 39 proteins; Carbohydrate Esterases (CE) in 2 proteins; Carbohydrate-Binding Modules (CBM) in 5 proteins

GH3
  DID83_04390 [AWW53757.1]
GH23
  DID83_00950 [AWW54898.1]
  DID83_04270 [AWW53735.1]
  DID83_08775 [AWW54568.1]
GH32
  DID83_03300 [AWW53551.1]
GH33
  DID83_09465 [AWW54692.1]
  DID83_06880 [AWW54223.1]
GH77
  DID83_07630 (MalQ) [AWW54366.1]
GH102
  DID83_08985 [AWW54607.1]
GH103
  DID83_07780 [AWW54395.1]
GHnc
  DID83_00330 (MltG) [AWW52989.1]
GT2
  DID83_07785 [AWW54934.1]
  DID83_10155 [AWW54954.1]
  DID83_07790 [AWW54396.1]
  DID83_01715 [AWW53252.1]
  DID83_06280 [AWW54117.1]
  DID83_01025 [AWW53116.1]
GT2+GT2
  DID83_06290 [AWW54119.1]
GT2+GT45
  DID83_08335 [AWW54939.1]
GT4
  DID83_10140 (fragment) [AWW54819.1]
  DID83_10135 (fragment) [AWW54818.1]
  DID83_09515 [AWW54702.1]
  DID83_09495 [AWW54698.1]
GT5
  DID83_07610 [AWW54362.1]
GT8
  DID83_10145 [AWW54820.1]
GT9
  DID83_10175 [AWW54824.1]
  DID83_01100 [AWW53131.1]
  DID83_03275 [AWW53546.1]
  DID83_03280 (WaaF) [AWW53547.1]
  DID83_01045 [AWW53120.1]
GT19
  DID83_03970 [AWW54915.1]
GT25
  DID83_10170 [AWW54823.1]
  DID83_10160 [AWW54821.1]
  DID83_07800 [AWW54398.1]
GT28
  DID83_04760 (MurG) [AWW53827.1]
GT30
  DID83_01030 [AWW53117.1]
GT32
  DID83_10060 [AWW54804.1]
GT35
  DID83_07605 [AWW54361.1]
GT51
  DID83_00020 [AWW52933.1]
  DID83_08785 [AWW54570.1]
  DID83_07105 (PbpC) [AWW54265.1]
  DID83_08130 (MrcB) [AWW54448.1]
GT52
  DID83_07805 [AWW54399.1]
GT80
  DID83_04990 [AWW53873.1]
GT107+GT107
  DID83_06300 [AWW54121.1]
GT119
  DID83_03680 [AWW53624.1]
  DID83_04755 (FtsW) [AWW53826.1]
GT121
  DID83_03370 [AWW53563.1]
GT129
  DID83_07795 [AWW54397.1]
CE9
  DID83_05770 [AWW54022.1]
CE11
  DID83_04790 (LpxC) [AWW53833.1]
CBM48+GH13
  DID83_07625 [AWW54365.1]
  DID83_07620 (GlgX) [AWW54364.1]
CBM50
  DID83_03855 [AWW53655.1]
CBM50+CBM50
  DID83_05615 [AWW53994.1]
  DID83_01455 [AWW53201.1]